# Cyanoamino acid metabolism - Methylophaga nitratireducenticrescens
KEGG pathway mej00460
Organism: Methylophaga nitratireducenticrescens (Prokaryotes > Bacteria > other Gammaproteobacteria > Methylophaga)
Projected from a reference pathway through KEGG orthologs, so not all of it need apply to this organism.
Class: Metabolism > Metabolism of other amino acids

[Reactions]
* 3-Cyano-L-alanine => gamma-Glutamyl-beta-cyanoalanine. 3-Cyano-L-alanine + L-Glutamate <=> gamma-Glutamyl-beta-cyanoalanine + H2O (R03970, EC 2.3.2.2). Catalysed by gamma-glutamyltranspeptidase / glutathione hydrolase: ggt (Q7A_1232).
* 3-Aminopropiononitrile => gamma-Glutamyl-beta-aminopropiononitrile. 3-Aminopropiononitrile + L-Glutamate <=> gamma-Glutamyl-beta-aminopropiononitrile + H2O (R03971, EC 2.3.2.2). Catalysed by gamma-glutamyltranspeptidase / glutathione hydrolase: ggt.
* Glycine <=> L-Serine. 5,10-Methylenetetrahydrofolate + Glycine + H2O <=> Tetrahydrofolate + L-Serine (R00945, EC 2.1.2.1). Catalysed by glycine hydroxymethyltransferase: glyA (Q7A_2278).
